UMP biosynthesis via de novo pathway in Hymenobacter psychrotolerans DSM 18569

Class: Pyrimidine metabolism. Proteins placed by automatic annotation (unreviewed entries).

Sub-pathway: (S)-dihydroorotate from bicarbonate
Step 1 of 3: carbamoyl-phosphate synthase (glutamine-hydrolyzing) (EC 6.3.5.5); glutaminase (EC 3.5.1.2). Genes: carA (SAMN02746009_02868, A0A1M7B669)
  hydrogencarbonate + L-glutamine + 2 ATP + H2O = carbamoyl phosphate + L-glutamate + 2 ADP + phosphate + 2 H(+) [RHEA:18633]
  L-glutamine + H2O = L-glutamate + NH4(+) [RHEA:15889]

Sub-pathway: orotate from (S)-dihydroorotate (quinone route)
Step 1 of 1: dihydroorotate dehydrogenase (quinone) (EC 1.3.5.2). Genes: pyrD (SAMN02746009_02376, A0A1M6YZP8)
  (S)-dihydroorotate + a quinone = orotate + a quinol [RHEA:30187]

Sub-pathway: UMP from orotate
Step 1 of 2: orotate phosphoribosyltransferase (EC 2.4.2.10). Genes: pyrE (SAMN02746009_03058, A0A1M7BZN3)
  orotidine 5'-phosphate + diphosphate = orotate + 5-phospho-alpha-D-ribose 1-diphosphate [RHEA:10380]
Step 2 of 2: orotidine-5'-phosphate decarboxylase (EC 4.1.1.23). Genes: SAMN02746009_03059 (A0A1M7BZK0)
  orotidine 5'-phosphate + H(+) = UMP + CO2 [RHEA:11596]

Not placed at a step:
Other members. Genes: SAMN02746009_03060 (A0A1M7BZR4)
